Fatty acid metabolism in Theobroma cacao

Class: Lipid metabolism. Proteins placed by automatic annotation (unreviewed entries).

Member: stearoyl-[acyl-carrier-protein] 9-desaturase (EC 1.14.19.2). Genes: TCM_017405 (A0A061EF24), TCM_019861 (A0A061EIK9), TCM_019859 (A0A061EJ81), TCM_019858 (A0A061EJX5), TCM_023383 (A0A061EW18), TCM_040800 (A0A061GTQ3), SAD2 (A0A0F6SYT9), SAD1 (A0A0F6X2R5), SAD6 (A0A0F6X2V1), SAD3 (A0A0F6ZN93), SAD4 (A0A0F6ZNE1), SAD5 (A0A0F6ZQT3)
  octadecanoyl-[ACP] + 2 reduced [2Fe-2S]-[ferredoxin] + O2 + 2 H(+) = (9Z)-octadecenoyl-[ACP] + 2 oxidized [2Fe-2S]-[ferredoxin] + 2 H2O [RHEA:11776]
Member: long-chain-fatty-acid--CoA ligase (EC 6.2.1.3). Genes: TCM_004860 (A0A061DSG1), TCM_006299 (A0A061DWQ0), TCM_020579 (A0A061EKS5), TCM_026552 (A0A061F9Z8), TCM_016459 (A0A061G575)
  a long-chain fatty acid + ATP + CoA = a long-chain fatty acyl-CoA + AMP + diphosphate [RHEA:15421]
Other members. Genes: TCM_030950 (A0A061F6U4)
